Organism: Oryza sativa japonica Nipponbare
Source: RiceCyc 3.0 (computationally predicted pathway/genome database)

Reaction steps:
1. L-serine + acetyl-CoA => O-acetyl-L-serine + coenzyme A (EC 2.3.1.30)
   enzyme: serine O-acetyltransferase, encoded by LOC_Os05g45710.1 (LOC_OS05G45710.1), LOC_Os01g52260.1 (LOC_OS01G52260.1), LOC_Os03g04140.1 (LOC_OS03G04140.1), LOC_Os03g08660.1 (LOC_OS03G08660.1), LOC_Os03g10050.1 (LOC_OS03G10050.1), LOC_Os02g10830.1 (LOC_OS02G10830.1), LOC_Os02g56740.1 (LOC_OS02G56740.1)
2. O-acetyl-L-serine + hydrogen sulfide => L-cysteine + acetate (EC 2.5.1.47)
   enzyme: unnamed (annotated "CYSTSYN-PWY"), encoded by LOC_Os06g05690.1 (LOC_OS06G05690.1), LOC_Os06g05700.1 (LOC_OS06G05700.1), LOC_Os06g36840.1 (LOC_OS06G36840.1), LOC_Os06g36880.1 (LOC_OS06G36880.1), LOC_Os02g12900.1 (LOC_OS02G12900.1)
   enzyme: cysteine synthase, encoded by LOC_Os01g74650.1 (LOC_OS01G74650.1), LOC_Os04g08350.1 (LOC_OS04G08350.1), LOC_Os01g59920.1 (LOC_OS01G59920.1), LOC_Os03g53650.1 (LOC_OS03G53650.1), LOC_Os06g42560.1 (LOC_OS06G42560.1), LOC_Os03g50510.1 (LOC_OS03G50510.1), LOC_Os03g11660.1 (LOC_OS03G11660.1), LOC_Os12g42980.1 (LOC_OS12G42980.1)
   enzyme: cysteine synthase, putative, encoded by LOC_Os06g36850.1 (LOC_OS06G36850.1), LOC_Os06g36820.1 (LOC_OS06G36820.1)

Genes (22): LOC_Os05g45710.1, LOC_Os01g52260.1, LOC_Os03g04140.1, LOC_Os03g08660.1, LOC_Os03g10050.1, LOC_Os02g10830.1, LOC_Os02g56740.1, LOC_Os06g05690.1, LOC_Os06g05700.1, LOC_Os01g74650.1, LOC_Os06g36840.1, LOC_Os06g36880.1, LOC_Os04g08350.1, LOC_Os01g59920.1, LOC_Os03g53650.1, LOC_Os02g12900.1, LOC_Os06g42560.1, LOC_Os06g36850.1, LOC_Os06g36820.1, LOC_Os03g50510.1, LOC_Os03g11660.1, LOC_Os12g42980.1

Pathway name: cysteine biosynthesis I

Identifier: CYSTSYN-PWY
Pathway class: Cysteine Biosynthesis
Linked pathways: L-serine -> serine biosynthesis; hydrogen sulfide -> sulfate reduction I (assimilatory); L-cysteine -> homocysteine and cysteine interconversion
Expected taxonomic range: Bacteria; Viridiplantae
Evidence: computational
